Alternate Carbon Metabolism in Oceanobacillus limi IBRC M 10780
Subsystem of EMBL GEMs Oceanobacillus limi IBRC M 10780, a genome-scale metabolic model of Oceanobacillus limi IBRC M 10780. It holds 73 reactions and 58 genes.
The model file names no subsystems; reactions are grouped by the subsystem or pathway that their identifiers have in BiGG, VMH, KEGG or MetaCyc, so a group may be only a fragment of its pathway.

1. 2-dehydro-D-gluconate reductase (NADH)
   H+ + NADH + 2-Dehydro-D-gluconate -> D-Gluconate + NAD+  (cytosol)
   Genes: WP_090869812.1

2. 5-dehydro-D-gluconate reductase, EC 1.1.1.69
   5-Dehydro-D-gluconate + H+ + NADPH <-> D-Gluconate + NADP+  (cytosol)
   Genes: WP_090871713.1

3. 2-dehydro-D-gluconate reductase (NADPH), EC 1.1.1.215
   H+ + NADPH + 2-Dehydro-D-gluconate -> D-Gluconate + NADP+  (cytosol)
   Genes: WP_090869812.1

4. Arabinose-5-phosphate isomerase, EC 5.3.1.13
   D-Ribulose 5-phosphate <-> D-Arabinose 5-phosphate  (cytosol)

5. Arbutin 6-phosphate glucohydrolase, EC 3.2.1.86
   Arbutin 6-phosphate + H2O -> D-Glucose 6-phosphate + Hydroquinone  (cytosol)
   Genes: WP_090870624.1

6. Phosphoglucomutase, EC 5.4.2.5
   D-Glucose 1-phosphate <-> D-Glucose 6-phosphate  (cytosol)
   Genes: WP_090872949.1

7. N-acetylmuramate 6-phosphate hydrolase, EC 4.2.1.126
   N-acetylmuramate 6-phosphate + H2O -> N-Acetyl-D-glucosamine 6-phosphate + D-Lactate  (cytosol)
   Genes: WP_090868268.1

8. N-acetylglucosamine-6-phosphate deacetylase, EC 3.5.1.25
   N-Acetyl-D-glucosamine 6-phosphate + H2O -> Acetate + D-Glucosamine 6-phosphate  (cytosol)
   Genes: WP_090868411.1

9. Glucosamine-6-phosphate deaminase, EC 3.5.99.6
   D-Glucosamine 6-phosphate + H2O -> D-Fructose 6-phosphate + Ammonium  (cytosol)
   Genes: WP_090868413.1

10. N-acetylmannosamine 6-phosphate epimerase, EC 5.1.3.9
   N-Acetyl-D-mannosamine 6-phosphate <-> N-Acetyl-D-glucosamine 6-phosphate  (cytosol)

11. Adenosine hydrolase, EC 3.2.2.8
   Adenosine + H2O -> Adenine + D-Ribose  (cytosol)
   Genes: WP_090869993.1

12. Ribokinase, EC 2.7.1.15
   ATP + D-Ribose -> ADP + H+ + Alpha-D-Ribose 5-phosphate  (cytosol)
   Genes: WP_090870989.1

13. Phosphopentomutase, EC 5.4.2, 5.4.2.2, 5.4.2.7
   Alpha-D-Ribose 1-phosphate <-> Alpha-D-Ribose 5-phosphate  (cytosol)
   Genes: WP_090867006.1

14. Aldehyde dehydrogenase (propanal, NADP)
   H2O + NADP+ + Propanal -> 2 H+ + NADPH + Propionate (n-C3:0)  (cytosol)
   Genes: WP_090868379.1

15. Acetate-CoA ligase (ADP-forming), EC 6.2.1.13
   ATP + CoA + Propionate (n-C3:0) -> ADP + Phosphate + Propanoyl-CoA  (cytosol)
   Genes: WP_090867939.1

16. 2-methylcitrate synthase, EC 2.3.3.5
   H2O + Oxaloacetate + Propanoyl-CoA -> 2-Methylcitrate + CoA + H+  (cytosol)

17. 2-methylcitrate dehydratase, EC 4.2.1.79
   2-Methylcitrate -> Cis-2-Methylaconitate + H2O  (cytosol)

18. 2-methylisocitrate dehydratase, EC 4.2.1.99
   Cis-2-Methylaconitate + H2O <-> Methylisocitrate  (cytosol)
   Genes: WP_090867922.1

19. Methylisocitrate lyase, EC 4.1.3.30
   Methylisocitrate <-> Pyruvate + Succinate  (cytosol)

20. 3-oxoacid CoA-transferase (Succinyl-CoA: 3-methylbutanoate)
   Succinyl-CoA + 3-Methylbutanoic acid <-> Succinate + Isovaleryl-CoA  (cytosol)

21. 4-methyl-2-oxopentaoate dehydrogenase (ferredoxin)
   4-Methyl-2-oxopentanoate + CoA + Ferredoxin (oxidized form 4:2) <-> CO2 + H+ + Isovaleryl-CoA + Ferredoxin (reduced form 4:2)  (cytosol)

22. Propanoyl-CoA: succinate CoA-transferase, EC 2.8.3.1
   Propanoyl-CoA + Succinate -> Propionate (n-C3:0) + Succinyl-CoA  (cytosol)
   Genes: WP_090871013.1

23. Propionate kinase, EC 2.7.2.15
   ADP + Propanoyl phosphate <-> ATP + Propionate (n-C3:0)  (cytosol)
   Genes: WP_090870541.1

24. Phosphate acetyltransferase, EC 2.3.1.8
   Phosphate + Propanoyl-CoA -> CoA + Propanoyl phosphate  (cytosol)
   Genes: WP_090872531.1

25. Aldehyde dehydrogenase (butanal, NAD)
   Butanal + H2O + NAD+ -> Butyrate (n-C4:0) + 2 H+ + NADH  (cytosol)
   Genes: WP_090871160.1 or WP_090872416.1

26. Allantoate amidohydrolase, EC 3.5.3.9
   Allantoate + 2 H+ + 2 H2O -> CO2 + 2 Ammonium + (-)-Ureidoglycolate  (cytosol)
   Genes: WP_090866204.1

27. N-acetyl-D-mannosamine kinase, EC 2.7.1.60
   N-Acetyl-D-mannosamine + ATP -> N-Acetyl-D-mannosamine 6-phosphate + ADP + H+  (cytosol)
   Genes: WP_090868486.1

28. L-fucose isomerase, EC 5.3.1.3
   D Arabinose <-> D-Ribulose  (cytosol)
   Genes: WP_090866658.1

29. Arginine deiminase, EC 3.5.3.6
   L-Arginine + H2O -> L-Citrulline + Ammonium  (cytosol)
   Genes: WP_090865751.1

30. 3,5-cyclic-nucleotide phosphodiesterase
   H2O + Cyclic diguanosine monophosphate -> H+ + 5-Phosphoguanylyl(3->5)guanosine  (cytosol)
   Genes: WP_090867533.1 or WP_090867752.1 or WP_090868239.1 or WP_090868241.1 or WP_090868344.1 or WP_090869858.1 or WP_090871186.1

31. Cytidine hydrolase, EC 3.2.2.8
   Cytidine + H2O -> Cytosine + D-Ribose  (cytosol)
   Genes: WP_090869993.1

32. Beta-fructofuranosidase, EC 3.2.1.26
   H2O + Sucrose 6-phosphate -> D-Fructose + D-Glucose 6-phosphate  (cytosol)
   Genes: WP_090867400.1

33. Hexokinase (D-fructose:ATP), EC 2.7.1.4
   ATP + D-Fructose -> ADP + D-Fructose 6-phosphate + H+  (cytosol)
   Genes: WP_090867394.1

34. Xylose isomerase, EC 5.3.1.5
   D-Glucose <-> D-Fructose  (cytosol)
   Genes: WP_090867678.1

35. Formyl-CoA Transferase, EC 2.8.3.16
   Formyl-CoA + Oxalate <-> Formate + Oxalyl-CoA  (cytosol)
   Genes: WP_090870062.1

36. Fructose-1-phosphate kinase, EC 2.7.1.56
   ATP + D-Fructose 1-phosphate -> ADP + D-Fructose 1,6-bisphosphate + H+  (cytosol)
   Genes: WP_090871091.1

37. A-galactosidase (melibiose), EC 3.2.1.22
   H2O + Melibiose -> D-Galactose + D-Glucose  (cytosol)
   Genes: WP_090868632.1

38. Galactokinase, EC 2.7.1.6
   ATP + D-Galactose <-> ADP + Alpha-D-Galactose 1-phosphate + H+  (cytosol)

39. UDPglucose--hexose-1-phosphate uridylyltransferase, EC 2.7.7.12
   Alpha-D-Galactose 1-phosphate + UDPglucose <-> D-Glucose 1-phosphate + UDPgalactose  (cytosol)

40. UDPglucose 4-epimerase, EC 5.1.3.2
   UDPglucose <-> UDPgalactose  (cytosol)
   Genes: WP_090867309.1 or WP_090867374.1 or WP_090872641.1

41. Glycerol kinase, EC 2.7.1.30
   ATP + Glycerol -> ADP + Glycerol 3-phosphate + H+  (cytosol)
   Genes: WP_090867408.1

42. Hydroxypyruvate reductase (NADH), EC 1.1.1.81
   H+ + Hydroxypyruvate + NADH -> (R)-Glycerate + NAD+  (cytosol)
   Genes: WP_090869812.1

43. Hydroxypyruvate reductase (NADPH), EC 1.1.1.81
   H+ + Hydroxypyruvate + NADPH -> (R)-Glycerate + NADP+  (cytosol)
   Genes: WP_090869812.1

44. Ketoinositol reductase
   Myo-Inositol + NADP+ <-> H+ + NADPH + 2-Inosose  (cytosol)
   Genes: WP_090867663.1 or WP_090867798.1

45. Lactaldehyde dehydrogenase, EC 1.2.1.22
   H2O + L-Lactaldehyde + NAD+ -> 2 H+ + L-Lactate + NADH  (cytosol)
   Genes: WP_090867525.1 or WP_090868379.1 or WP_090871160.1 or WP_090872416.1

46. Lacaldehyde reductase (S-propane-1,2-diol forming), EC 1.1.1.77
   H+ + L-Lactaldehyde + NADH <-> (S)-Propane-1,2-diol + NAD+  (cytosol)
   Genes: WP_090867033.1 or WP_090870872.1

47. Malate decarboxylating oxidoreductase (decarboxylating), EC 1.1.1.83
   D-Malate + NAD+ -> CO2 + NADH + Pyruvate  (cytosol)
   Genes: WP_090867521.1

48. Maltodextrin glucosidase (maltoheptaose), EC 3.2.1.20
   H2O + Maltoheptaose -> D-Glucose + Maltohexaose  (cytosol)
   Genes: WP_090868632.1 or WP_090868886.1

49. Maltodextrin glucosidase (maltohexaose), EC 3.2.1.20
   H2O + Maltohexaose -> D-Glucose + Maltopentaose  (cytosol)
   Genes: WP_090868632.1 or WP_090868886.1

50. Maltodextrin glucosidase (maltopentaose), EC 3.2.1.74
   H2O + Maltopentaose -> D-Glucose + Maltotetraose  (cytosol)
   Genes: WP_090868632.1 or WP_090868886.1

51. Maltodextrin glucosidase (maltotetraose)
   H2O + Maltotetraose -> D-Glucose + Maltotriose  (cytosol)
   Genes: WP_090868243.1 or WP_090868632.1 or WP_090868886.1

52. Maltodextrin glucosidase (maltotriose), EC 3.2.1.20
   H2O + Maltotriose -> D-Glucose + Maltose  (cytosol)
   Genes: WP_090868243.1 or WP_090868632.1 or WP_090868886.1

53. Methylmalonyl-CoA decarboxylase, EC 4.1.1.9
   H+ + (S)-Methylmalonyl-CoA -> CO2 + Propanoyl-CoA  (cytosol)

54. Phosphofructokinase, EC 2.7.1.56
   ATP + D-Tagatose 6-phosphate -> ADP + H+ + D-Tagatose 1,6-biphosphate  (cytosol)
   Genes: WP_090870487.1

55. Tagatose-bisphosphate aldolase, EC 4.1.2.40
   D-Tagatose 1,6-biphosphate <-> Dihydroxyacetone phosphate + Glyceraldehyde 3-phosphate  (cytosol)

56. Phosphoglycolate phosphatase, EC 3.1.3.18
   2-Phosphoglycolate + H2O -> Glycolate + Phosphate  (cytosol)
   Genes: WP_090868253.1 or WP_090868492.1

57. Glycolate oxidase
   Glycolate + Ubiquinone-8 -> Glyoxylate + Ubiquinol-8  (cytosol)
   Genes: WP_090871354.1

58. Glycolate oxidase
   Glycolate + Menaquinone 8 -> Glyoxylate + Menaquinol 8  (cytosol)
   Genes: WP_090871354.1

59. Glycolate oxidase
   2-Demethylmenaquinone 8 + Glycolate -> 2-Demethylmenaquinol 8 + Glyoxylate  (cytosol)
   Genes: WP_090871354.1

60. Phosphomannomutase, EC 5.4.2.8
   D-Mannose 1-phosphate <-> D-Mannose 6-phosphate  (cytosol)
   Genes: WP_090872564.1

61. Phosphopentomutase 2 (deoxyribose), EC 5.4.2.7
   2-Deoxy-D-ribose 1-phosphate <-> 2-Deoxy-D-ribose 5-phosphate  (cytosol)
   Genes: WP_090867006.1

62. Deoxyribose-phosphate aldolase, EC 4.1.2.4
   2-Deoxy-D-ribose 5-phosphate -> Acetaldehyde + Glyceraldehyde 3-phosphate  (cytosol)
   Genes: WP_090871533.1

63. Aldehyde dehydrogenase (acetaldehyde, NAD), EC 1.2.1.5
   Acetaldehyde + H2O + NAD+ -> Acetate + 2 H+ + NADH  (cytosol)
   Genes: WP_090867033.1 or WP_090867525.1 or WP_090868379.1 or WP_090870070.1 or WP_090871160.1 or WP_090872416.1

64. Aldehyde dehydrogenase (acetaldehyde, NADP), EC 1.2.1.5
   Acetaldehyde + H2O + NADP+ -> Acetate + 2 H+ + NADPH  (cytosol)
   Genes: WP_090868379.1

65. Sucrose hydrolyzing enzyme, EC 3.2.1.48
   H2O + Sucrose -> D-Fructose + D-Glucose  (cytosol)
   Genes: WP_090868886.1

66. Trehalose-6-phosphate hydrolase, EC 3.2.1.93
   H2O + Alpha,alpha'-Trehalose 6-phosphate -> D-Glucose 6-phosphate + D-Glucose  (cytosol)
   Genes: WP_090867745.1

67. Uridine hydrolase, EC 3.2.2.3
   H2O + Uridine -> D-Ribose + Uracil  (cytosol)
   Genes: WP_090869993.1

68. Xylose isomerase, EC 5.3.1.5
   D-Xylose <-> D-Xylulose  (cytosol)
   Genes: WP_090867678.1

69. Xylulokinase, EC 2.7.1.17
   ATP + D-Xylulose -> ADP + H+ + D-Xylulose 5-phosphate  (cytosol)
   Genes: WP_090867680.1

70. Gamma-glutamyl-gamma aminobutyric acid dehydrogenase, EC 1.2.1.-
   Gamma-glutamyl-gamma-butyraldehyde + H2O + NADP+ <-> Gamma-glutamyl-gamma aminobutyric acid + 2 H+ + NADPH  (cytosol)
   Genes: WP_090867525.1

71. Gamma-glutamyl-gamma-aminobutyric acid hydrolase, EC 3.5.1.94
   Gamma-glutamyl-gamma aminobutyric acid + H2O -> 4-Aminobutanoate + L-Glutamate  (cytosol)
   Genes: WP_090871368.1

72. Gamma glutamyl putrescine synthase, EC 6.3.1.11
   ATP + L-Glutamate + Putrescine -> ADP + Gamma-glutamyl-putrescine + H+ + Phosphate  (cytosol)

73. Gamma glutamyl putrescine oxidase
   Gamma-glutamyl-putrescine + H2O + O2 -> Gamma-glutamyl-gamma-butyraldehyde + Hydrogen peroxide + Ammonium  (cytosol)
   Genes: WP_090866779.1